tetrahydrofolate biosynthesis

Organism: Streptococcus pneumoniae D39
Source: SPNE373153Cyc 17.0 (computationally predicted pathway/genome database)

Identifier: PWY-6614
Synonyms: folic acid biosynthesis; folate biosynthesis; THF biosynthesis
Pathway class: Folate Biosynthesis
Part of: superpathway of tetrahydrofolate biosynthesis
Linked pathways: 4-aminobenzoate -> 4-aminobenzoate biosynthesis; 6-hydroxymethyl-dihydropterin diphosphate -> 6-hydroxymethyl-dihydropterin diphosphate biosynthesis I; tetrahydrofolate -> folate transformations I -> folate polyglutamylation
Evidence: computational

Reactions in order:
1. 4-aminobenzoate + 6-hydroxymethyl-dihydropterin diphosphate => 7,8-dihydropteroate + diphosphate (EC 2.5.1.15; H2PTEROATESYNTH-RXN)
   enzyme: dihydropteroate synthase, encoded by folP (SPD_0269); located in cytoplasm
2. L-glutamate + 7,8-dihydropteroate + ATP => H+ + 7,8-dihydrofolate + phosphate + ADP (EC 6.3.2.12; DIHYDROFOLATESYNTH-RXN)
   enzyme: folylpolyglutamate synthase, encoded by folC (SPD_0183), SPD_0270; located in cytoplasm
3. H+ + NADPH + 7,8-dihydrofolate => NADP+ + tetrahydrofolate (EC 1.5.1.3; DIHYDROFOLATEREDUCT-RXN)
   enzyme: dihydrofolate reductase, encoded by folA (SPD_1401); located in cytoplasm

Genes (4): folP, folC, SPD_0270, folA
